Amino sugar and nucleotide sugar metabolism - Bacillus paramycoides JYZ-SD5
KEGG pathway bpay00520
Organism: Bacillus paramycoides JYZ-SD5 (Prokaryotes > Bacteria > Bacilli > Caryophanales)
Genes are placed on KEGG's reference pathway by orthology. The organism may not use every step.
Only part of this genome's gene assignments is listed here.
Class: Metabolism > Glycan biosynthesis and metabolism

UDP-GlcNAc biosynthesis, prokaryotes, Fru-6P => UDP-GlcNAc (module M00909, complete in this genome):
(1) D-Fructose 6-phosphate => D-Glucosamine 6-phosphate. Reaction R00768.
(2) D-Glucosamine 6-phosphate <=> alpha-D-Glucosamine 1-phosphate. Reaction R02060.
(3) alpha-D-Glucosamine 1-phosphate => N-Acetyl-alpha-D-glucosamine 1-phosphate. Acetyl-CoA + alpha-D-Glucosamine 1-phosphate <=> CoA + N-Acetyl-alpha-D-glucosamine 1-phosphate (R05332, EC 2.3.1.157). Catalysed by bifunctional UDP-N-acetylglucosamine pyrophosphorylase / glucosamine-1-phosphate N-acetyltransferase: glmU (AAG068_00280).
(4) N-Acetyl-alpha-D-glucosamine 1-phosphate => UDP-N-acetyl-alpha-D-glucosamine. UTP + N-Acetyl-alpha-D-glucosamine 1-phosphate <=> Diphosphate + UDP-N-acetyl-alpha-D-glucosamine (R00416, EC 2.7.7.23). Catalysed by bifunctional UDP-N-acetylglucosamine pyrophosphorylase / glucosamine-1-phosphate N-acetyltransferase: glmU.

Further reactions:
* N-Acetyl-D-glucosamine 6-phosphate => D-Glucosamine 6-phosphate. N-Acetyl-D-glucosamine 6-phosphate + H2O <=> D-Glucosamine 6-phosphate + Acetate (R02059, EC 3.5.1.25). Catalysed by N-acetylglucosamine-6-phosphate deacetylase: nagA (AAG068_20350).
* N-Acetylmuramic acid 6-phosphate <=> N-Acetyl-D-glucosamine 6-phosphate. (R)-Lactate + N-Acetyl-D-glucosamine 6-phosphate <=> N-Acetylmuramic acid 6-phosphate + H2O (R08555, EC 4.2.1.126). Catalysed by N-acetylmuramic acid 6-phosphate etherase: murQ (AAG068_04300).
* D-Glucose 1-phosphate <=> ADP-glucose. ATP + D-Glucose 1-phosphate <=> Diphosphate + ADP-glucose (R00948, EC 2.7.7.27). Catalysed by glucose-1-phosphate adenylyltransferase: glgD (AAG068_24395), glgC (AAG068_24400).
* D-Glucose 1-phosphate <=> CDP-glucose. CTP + D-Glucose 1-phosphate <=> Diphosphate + CDP-glucose (R00956, EC 2.7.7.33). Catalysed by glucose-1-phosphate cytidylyltransferase: rfbF (AAG068_16675).
* D-Glucose => alpha-D-Glucose 6-phosphate. Protein N(pi)-phospho-L-histidine + D-Glucose <=> Protein histidine + alpha-D-Glucose 6-phosphate (R02738, EC 2.7.1.199). Catalysed by glucose PTS system EIICBA or EIICB component: ptsG (AAG068_20325).

Modules complete in this genome:
* UDP-GlcNAc biosynthesis, prokaryotes, Fru-6P => UDP-GlcNAc (M00909)
* UDP-MurNAc biosynthesis, Fru-6P => UDP-MurNAc (M00995)
